One subsystem of EMBL GEMs Alteromonas lipolytica JW12, a genome-scale metabolic model of Alteromonas lipolytica JW12: 12 reactions and 16 genes.
The model file names no subsystems; reactions are grouped by the subsystem or pathway that their identifiers have in BiGG, VMH, KEGG or MetaCyc, so a group may be only a fragment of its pathway.

1. Alkaline phosphatase  Dihydroneopterin, EC 3.1.3.1
   2-Amino-4-hydroxy-6-(erythro-1,2,3-trihydroxypropyl)dihydropteridine triphosphate + 3 H2O → Dihydroneopterin + 2 H+ + 3 Phosphate  (cytosol)
   Genes: WP_070175698.1 or WP_070175699.1 or WP_070177021.1

2. Glycolaldehyde dehydrogenase, EC 1.2.1.21
   Glycolaldehyde + H2O + NAD+ → Glycolate + 2 H+ + NADH  (cytosol)
   Genes: WP_070177736.1 or WP_070178413.1

3. 2-amino-4-hydroxy-6-hydroxymethyldihydropteridine diphosphokinase
   ATP + 2 Amino 4 hydroxy 6 hydroxymethyl 7 8 dihydropteridine → AMP + H+ + 2 Amino 4 hydroxy 6 hydroxymethyl 7 8 dihydropteridine diphosphate  (cytosol)
   Genes: WP_070176650.1

4. Dihydropteroate synthase, EC 2.5.1.15
   4-Aminobenzoate + 2 Amino 4 hydroxy 6 hydroxymethyl 7 8 dihydropteridine diphosphate → Dihydropteroate + Diphosphate  (cytosol)

5. Aminomethyltransferase, EC 2.1.2.10
   5-Formyltetrahydrofolate + H+ → H2O + 5,10-Methenyltetrahydrofolate  (cytosol)
   Genes: WP_070176886.1

6. Methenyltetrahydrofolate cyclohydrolase, EC 3.5.4.9
   H2O + 5,10-Methenyltetrahydrofolate ⇌ 10-Formyltetrahydrofolate + H+  (cytosol)
   Genes: WP_070178076.1

7. Formyltetrahydrofolate deformylase, EC 3.5.1.10
   10-Formyltetrahydrofolate + H2O → Formate + H+ + 5,6,7,8-Tetrahydrofolate  (cytosol)
   Genes: WP_070177307.1 or WP_070177571.1

8. Glycine Cleavage System, EC 2.1.2.10
   Glycine + NAD+ + 5,6,7,8-Tetrahydrofolate → CO2 + 5,10-Methylenetetrahydrofolate + NADH + Ammonium  (cytosol)
   Genes: WP_070176878.1 and WP_070176894.1 and WP_070176895.1 and WP_083271717.1

9. Methylenetetrahydrofolate dehydrogenase (NADP), EC 1.5.1.5
   5,10-Methylenetetrahydrofolate + NADP+ ⇌ 5,10-Methenyltetrahydrofolate + NADPH  (cytosol)
   Genes: WP_070178076.1

10. Tetrahydrofolate aminomethyltransferase, EC 2.1.2.10
   H2O + 5,10-Methenyltetrahydrofolate → 5-Formyltetrahydrofolate + H+  (cytosol)
   Genes: WP_070178031.1

11. 5,10-methylenetetrahydrofolate reductase (NADH), EC 1.5.1.20
   2 H+ + 5,10-Methylenetetrahydrofolate + NADH → 5-Methyltetrahydrofolate + NAD+  (cytosol)
   Genes: WP_070178569.1

12. 5,10-methylenetetrahydrofolate reductase (NADH), EC 1.5.1.20
   H+ + 5,10-Methylenetetrahydrofolate + NADH → 5-Methyltetrahydrofolate + NAD+  (cytosol)
   Genes: WP_070178569.1

Genes: WP_070175698.1, WP_070175699.1, WP_070177021.1, WP_070176886.1, WP_070177307.1, WP_070177571.1, WP_070177736.1, WP_070178413.1, WP_070176878.1, WP_070176894.1, WP_070176895.1, WP_083271717.1, WP_070176650.1, WP_070178076.1, WP_070178569.1, WP_070178031.1

Subsystem: Folate Metabolism